One subsystem of Photobacterium_sp__A22_bc66__testmultiplegenomes_RAST_fbamodel_SEED_model (TheMEMOLab/SalmonMicrobialGenomeAtlas_SMGA), a genome-scale metabolic model of Photobacterium sp.: 11 reactions and 12 genes.
The model file names no subsystems; reactions are grouped by the subsystem or pathway that their identifiers have in BiGG, VMH, KEGG or MetaCyc, so a group may be only a fragment of its pathway.

- NAD + L-Malate ⇌ NADH + Oxaloacetate + H+ in the cytosol_0. (S)-malate:NAD+ oxidoreductase (EC 1.1.1.299, 1.1.1.37), encoded by Photobacterium_sp._A22_bc66__testmultiplegenomes.RAST.CDS.53.
- H2O + Acetyl-CoA + Oxaloacetate → CoA + H+ + Citrate in the cytosol_0. acetyl CoA oxaloacetate C acetyltransferase thioester hydrolysing (EC 2.3.3.1, 2.3.3.16, 2.3.3.3), encoded by Photobacterium_sp._A22_bc66__testmultiplegenomes.RAST.CDS.2987.
- Citrate ⇌ H2O + cis-Aconitate in the cytosol_0. citrate hydro lyase cis aconitate forming (EC 4.2.1.3, 4.2.1.4), encoded by Photobacterium_sp._A22_bc66__testmultiplegenomes.RAST.CDS.812 or Photobacterium_sp._A22_bc66__testmultiplegenomes.RAST.CDS.811.
- Isocitrate ⇌ H2O + cis-Aconitate in the cytosol_0. isocitrate hydro lyase cis aconitate forming (EC 4.2.1.3), encoded by Photobacterium_sp._A22_bc66__testmultiplegenomes.RAST.CDS.812 or Photobacterium_sp._A22_bc66__testmultiplegenomes.RAST.CDS.811.
- ATP + CoA + Succinate ⇌ ADP + Phosphate + Succinyl-CoA in the cytosol_0. Succinate:CoA ligase (ADP-forming) (EC 6.2.1.5), encoded by Photobacterium_sp._A22_bc66__testmultiplegenomes.RAST.CDS.2979 and Photobacterium_sp._A22_bc66__testmultiplegenomes.RAST.CDS.2980.
- Succinyl-CoA + Dihydrolipoamide ⇌ CoA + S-Succinyldihydrolipoamide in the cytosol_0. succinyl-CoA:enzyme N6-(dihydrolipoyl)lysine S-succinyltransferase (EC 2.3.1.61), encoded by Photobacterium_sp._A22_bc66__testmultiplegenomes.RAST.CDS.2981.
- Lipoamide + 3-Carboxy-1-hydroxypropyl-ThPP ⇌ TPP + S-Succinyldihydrolipoamide in the cytosol_0. 3-Carboxy-1-hydroxypropyl-ThPP:lipoamde (EC 1.2.4.2), encoded by Photobacterium_sp._A22_bc66__testmultiplegenomes.RAST.CDS.2982.
- 2-Oxoglutarate + TPP + H+ → CO2 + 3-Carboxy-1-hydroxypropyl-ThPP in the cytosol_0. 2-Oxoglutarate:Thiamin diphosphate 2-oxidoreductase(decarboxylating (EC 1.2.4.2), encoded by Photobacterium_sp._A22_bc66__testmultiplegenomes.RAST.CDS.2982.
- L-Malate ⇌ H2O + Fumarate in the cytosol_0. S malate hydro lyase fumarate forming (EC 4.2.1.2), encoded by Photobacterium_sp._A22_bc66__testmultiplegenomes.RAST.CDS.5083 or (Photobacterium_sp._A22_bc66__testmultiplegenomes.RAST.CDS.1555 or Photobacterium_sp._A22_bc66__testmultiplegenomes.RAST.CDS.5159).
- NADP + Isocitrate ⇌ NADPH + H+ + Oxalosuccinate in the cytosol_0. Isocitrate:NADP+ oxidoreductase (decarboxylating) (EC 1.1.1.42), encoded by Photobacterium_sp._A22_bc66__testmultiplegenomes.RAST.CDS.2877.
- H+ + Oxalosuccinate → CO2 + 2-Oxoglutarate in the cytosol_0. oxalosuccinate carboxy lyase 2 oxoglutarate forming (EC 1.1.1.42, 4.1.1.-), encoded by Photobacterium_sp._A22_bc66__testmultiplegenomes.RAST.CDS.2877.

Genes: Photobacterium_sp._A22_bc66__testmultiplegenomes.RAST.CDS.2877, Photobacterium_sp._A22_bc66__testmultiplegenomes.RAST.CDS.2982, Photobacterium_sp._A22_bc66__testmultiplegenomes.RAST.CDS.2981, Photobacterium_sp._A22_bc66__testmultiplegenomes.RAST.CDS.53, Photobacterium_sp._A22_bc66__testmultiplegenomes.RAST.CDS.2979, Photobacterium_sp._A22_bc66__testmultiplegenomes.RAST.CDS.2980, Photobacterium_sp._A22_bc66__testmultiplegenomes.RAST.CDS.5083, Photobacterium_sp._A22_bc66__testmultiplegenomes.RAST.CDS.1555, Photobacterium_sp._A22_bc66__testmultiplegenomes.RAST.CDS.5159, Photobacterium_sp._A22_bc66__testmultiplegenomes.RAST.CDS.812, Photobacterium_sp._A22_bc66__testmultiplegenomes.RAST.CDS.811, Photobacterium_sp._A22_bc66__testmultiplegenomes.RAST.CDS.2987

Subsystem: Citrate cycle (TCA cycle)